Organism: Eutrema salsugineum
Source: PlantRegMap
Method: promoter motif matches that lie in conserved elements or pass the FunTFBS conservation filter

Targets with a functional binding site (FunTFBS) (86):
Thhalv10007504m.g Thhalv10019530m.g Thhalv10011162m.g Thhalv10018824m.g Thhalv10013098m.g Thhalv10018266m.g Thhalv10010830m.g Thhalv10005528m.g Thhalv10014994m.g Thhalv10005818m.g Thhalv10012742m.g Thhalv10006319m.g Thhalv10007411m.g Thhalv10012638m.g Thhalv10018196m.g Thhalv10007025m.g Thhalv10013634m.g Thhalv10007137m.g Thhalv10022264m.g Thhalv10003167m.g Thhalv10024070m.g Thhalv10014557m.g Thhalv10023243m.g Thhalv10008492m.g Thhalv10024525m.g
Thhalv10004329m.g Thhalv10007059m.g Thhalv10009159m.g Thhalv10007834m.g Thhalv10010689m.g Thhalv10010625m.g Thhalv10024579m.g Thhalv10018551m.g Thhalv10008195m.g Thhalv10006224m.g Thhalv10004576m.g Thhalv10022648m.g Thhalv10025156m.g Thhalv10025853m.g Thhalv10009585m.g Thhalv10003723m.g Thhalv10002140m.g Thhalv10005973m.g Thhalv10006551m.g Thhalv10004621m.g Thhalv10029460m.g Thhalv10016381m.g Thhalv10020400m.g Thhalv10018992m.g Thhalv10027776m.g
Thhalv10020555m.g Thhalv10018855m.g Thhalv10013404m.g Thhalv10016366m.g Thhalv10013906m.g Thhalv10004375m.g Thhalv10015177m.g Thhalv10009263m.g Thhalv10027594m.g Thhalv10011309m.g Thhalv10001548m.g Thhalv10015677m.g Thhalv10024441m.g Thhalv10022108m.g Thhalv10009276m.g Thhalv10020690m.g Thhalv10017310m.g Thhalv10001575m.g Thhalv10014903m.g Thhalv10000944m.g Thhalv10015190m.g Thhalv10006425m.g Thhalv10026718m.g Thhalv10014089m.g Thhalv10020681m.g
Thhalv10005601m.g Thhalv10024632m.g Thhalv10027838m.g Thhalv10020862m.g Thhalv10027275m.g Thhalv10007970m.g Thhalv10016319m.g Thhalv10006076m.g Thhalv10014669m.g Thhalv10002619m.g Thhalv10011468m.g

Targets with a motif in a conserved element (208):
Thhalv10016783m.g, Thhalv10023088m.g, Thhalv10021726m.g, Thhalv10015344m.g, Thhalv10021994m.g, Thhalv10012158m.g, Thhalv10000004m.g, Thhalv10017560m.g, Thhalv10026744m.g, Thhalv10023530m.g, Thhalv10010471m.g, Thhalv10006881m.g, Thhalv10012459m.g, Thhalv10017138m.g, Thhalv10016345m.g, Thhalv10006310m.g, Thhalv10011796m.g, Thhalv10010308m.g, Thhalv10024360m.g, Thhalv10017390m.g, Thhalv10013963m.g, Thhalv10014039m.g, Thhalv10016035m.g, Thhalv10014540m.g, Thhalv10022331m.g,
Thhalv10001004m.g, Thhalv10008363m.g, Thhalv10003779m.g, Thhalv10026974m.g, Thhalv10005495m.g, Thhalv10020200m.g, Thhalv10016957m.g, Thhalv10012879m.g, Thhalv10001270m.g, Thhalv10001012m.g, Thhalv10027398m.g, Thhalv10010956m.g, Thhalv10002502m.g, Thhalv10021316m.g, Thhalv10028574m.g, Thhalv10003519m.g, Thhalv10027420m.g, Thhalv10010325m.g, Thhalv10006122m.g, Thhalv10000899m.g, Thhalv10013463m.g, Thhalv10001452m.g, Thhalv10014209m.g, Thhalv10014193m.g, Thhalv10024967m.g,
Thhalv10017557m.g, Thhalv10011396m.g, Thhalv10013516m.g, Thhalv10025860m.g, Thhalv10015160m.g, Thhalv10006519m.g, Thhalv10026325m.g, Thhalv10022128m.g, Thhalv10024149m.g, Thhalv10018583m.g, Thhalv10027730m.g, Thhalv10003842m.g, Thhalv10018068m.g, Thhalv10006094m.g, Thhalv10011002m.g, Thhalv10026576m.g, Thhalv10009274m.g, Thhalv10011228m.g, Thhalv10012182m.g, Thhalv10005552m.g, Thhalv10022709m.g, Thhalv10011223m.g, Thhalv10021323m.g, Thhalv10017752m.g, Thhalv10007004m.g,
Thhalv10024705m.g, Thhalv10023665m.g, Thhalv10004520m.g, Thhalv10005679m.g, Thhalv10009798m.g, Thhalv10017882m.g, Thhalv10001229m.g, Thhalv10004086m.g, Thhalv10016528m.g, Thhalv10025470m.g, Thhalv10004040m.g, Thhalv10013811m.g, Thhalv10015959m.g, Thhalv10023300m.g, Thhalv10023363m.g, Thhalv10012764m.g, Thhalv10004798m.g, Thhalv10027256m.g, Thhalv10021044m.g, Thhalv10024580m.g, Thhalv10006205m.g, Thhalv10019432m.g, Thhalv10011678m.g, Thhalv10013737m.g, Thhalv10016848m.g,
Thhalv10018399m.g, Thhalv10013684m.g, Thhalv10026035m.g, Thhalv10010386m.g, Thhalv10010834m.g, Thhalv10005208m.g, Thhalv10022752m.g, Thhalv10002904m.g, Thhalv10024887m.g, Thhalv10006266m.g, Thhalv10010030m.g, Thhalv10022241m.g, Thhalv10020272m.g, Thhalv10013869m.g, Thhalv10026440m.g, Thhalv10004488m.g, Thhalv10024067m.g, Thhalv10025476m.g, Thhalv10003692m.g, Thhalv10026016m.g, Thhalv10012545m.g, Thhalv10017638m.g, Thhalv10002529m.g, Thhalv10026246m.g, Thhalv10010111m.g,
Thhalv10021914m.g, Thhalv10018240m.g, Thhalv10016844m.g, Thhalv10005815m.g, Thhalv10008465m.g, Thhalv10026244m.g, Thhalv10013148m.g, Thhalv10015250m.g, Thhalv10027073m.g, Thhalv10020180m.g, Thhalv10011813m.g, Thhalv10007266m.g, Thhalv10008553m.g, Thhalv10002545m.g, Thhalv10020585m.g, Thhalv10001599m.g, Thhalv10025882m.g, Thhalv10018557m.g, Thhalv10023373m.g, Thhalv10022150m.g, Thhalv10020513m.g, Thhalv10026751m.g, Thhalv10022643m.g, Thhalv10025838m.g, Thhalv10018905m.g,
Thhalv10013815m.g, Thhalv10016604m.g, Thhalv10024611m.g, Thhalv10005161m.g, Thhalv10024457m.g, Thhalv10012858m.g, Thhalv10026066m.g, Thhalv10025300m.g, Thhalv10011772m.g, Thhalv10005678m.g, Thhalv10008684m.g, Thhalv10010438m.g, Thhalv10007148m.g, Thhalv10016634m.g, Thhalv10003724m.g, Thhalv10023588m.g, Thhalv10002855m.g, Thhalv10007636m.g, Thhalv10005112m.g, Thhalv10022703m.g, Thhalv10017418m.g, Thhalv10016410m.g, Thhalv10017288m.g, Thhalv10001725m.g, Thhalv10020295m.g,
Thhalv10017681m.g, Thhalv10024614m.g, Thhalv10010400m.g, Thhalv10025767m.g, Thhalv10018212m.g, Thhalv10025157m.g, Thhalv10025915m.g, Thhalv10025480m.g, Thhalv10012909m.g, Thhalv10019253m.g, Thhalv10014547m.g, Thhalv10020199m.g, Thhalv10001698m.g, Thhalv10011667m.g, Thhalv10026418m.g, Thhalv10016226m.g, Thhalv10016586m.g, Thhalv10016363m.g, Thhalv10001567m.g, Thhalv10018074m.g, Thhalv10017780m.g, Thhalv10002196m.g, Thhalv10018615m.g, Thhalv10020821m.g, Thhalv10006418m.g,
Thhalv10021666m.g, Thhalv10012838m.g, Thhalv10028823m.g, Thhalv10006727m.g, Thhalv10025013m.g, Thhalv10001230m.g, Thhalv10005682m.g, Thhalv10022796m.g

Regulon: Thhalv10001738m.g targets
